Pathway: O-Antigen nucleotide sugar biosynthesis - Acholeplasma laidlawii
KEGG pathway acl00541
Organism: Acholeplasma laidlawii (Prokaryotes > Bacteria > Mycoplasmatota > Acholeplasma)
The steps and any description are KEGG's general ones. This genome's genes are matched to them by orthology.
Class: Metabolism > Glycan biosynthesis and metabolism

[UDP-L-FucNAc biosynthesis, UDP-GlcNAc => UDP-L-FucNAc (module M00923, complete in this genome)]
1. UDP-N-acetyl-alpha-D-glucosamine => UDP-2-acetamido-2,6-dideoxy-beta-L-arabino-hexos-4-ulose. UDP-N-acetyl-alpha-D-glucosamine <=> UDP-2-acetamido-2,6-dideoxy-beta-L-arabino-hexos-4-ulose + H2O (R09697, EC 4.2.1.115). Catalysed by UDP-N-acetylglucosamine 4,6-dehydratase: ACL_1045.
2. UDP-2-acetamido-2,6-dideoxy-beta-L-arabino-hexos-4-ulose <=> UDP-2-acetamido-2,6-dideoxy-beta-L-lyxo-4-hexulose (R12553, EC 1.1.1.367). Catalysed by UDP-2-acetamido-2,6-beta-L-arabino-hexul-4-ose reductase: ACL_1044.
3. UDP-2-acetamido-2,6-dideoxy-beta-L-lyxo-4-hexulose => UDP-2-acetamido-2,6-dideoxy-beta-L-talose. UDP-2-acetamido-2,6-dideoxy-beta-L-lyxo-4-hexulose + NADPH + H+ <=> UDP-2-acetamido-2,6-dideoxy-beta-L-talose + NADP+ (R12552, EC 1.1.1.367). Catalysed by UDP-2-acetamido-2,6-beta-L-arabino-hexul-4-ose reductase: ACL_1044.
4. UDP-2-acetamido-2,6-dideoxy-beta-L-talose <=> UDP-N-acetyl-beta-L-fucosamine (R10676, EC 5.1.3.28). Catalysed by UDP-N-acetyl-L-fucosamine synthase: wecB2 (ACL_1043).

[Further reactions]
UDP-N-acetyl-alpha-D-glucosamine <=> UDP-N-acetyl-D-mannosamine (R00420, EC 5.1.3.14). Catalysed by UDP-N-acetylglucosamine 2-epimerase (non-hydrolysing): wecB1 (ACL_1039).
D-Glucose 1-phosphate <=> UDP-glucose. UTP + D-Glucose 1-phosphate <=> Diphosphate + UDP-glucose (R00289, EC 2.7.7.9). Catalysed by UTP--glucose-1-phosphate uridylyltransferase: galU (ACL_0839).
N-Acetyl-alpha-D-glucosamine 1-phosphate => UDP-N-acetyl-alpha-D-glucosamine. UTP + N-Acetyl-alpha-D-glucosamine 1-phosphate <=> Diphosphate + UDP-N-acetyl-alpha-D-glucosamine (R00416, EC 2.7.7.23). Catalysed by bifunctional UDP-N-acetylglucosamine pyrophosphorylase / glucosamine-1-phosphate N-acetyltransferase: glmU (ACL_1036).

[Modules complete in this genome]
UDP-L-FucNAc biosynthesis, UDP-GlcNAc => UDP-L-FucNAc (M00923)
